MapMan bin: Protein homeostasis > protein storage > seed storage protein activities > 2S globulin
Species: Oryza sativa Japonica Group
Database: MapMan bin assignment (MapMan store resource 541)
Identifier: 19.5.1.2
Parent bin: Protein homeostasis > protein storage > seed storage protein activities

Genes assigned to this bin (3):
- LOC4348631 (chitinase 2)
- LOC4348633 (chitinase 1)
- LOC4348634 (chitinase 2)
